Clusters of the STRING functional association network
Organism: Capsella rubella

Inactivation of APC/C via direct inhibition of the APC/C complex, and The WD repeat Cdc20/Fizzy family: R0F598_9BRAS, R0FAB3_9BRAS, R0FF72_9BRAS, R0FKX6_9BRAS, R0FPL5_9BRAS, R0FWC6_9BRAS, R0G387_9BRAS, R0G6E1_9BRAS, R0G6J1_9BRAS, R0G7T3_9BRAS, R0G969_9BRAS, R0GD26_9BRAS, R0GG52_9BRAS, R0GL04_9BRAS, R0GPR3_9BRAS, R0GR09_9BRAS, R0GUL5_9BRAS, R0GYL7_9BRAS, R0H641_9BRAS, R0H7A4_9BRAS, R0H7I3_9BRAS, R0H8Z3_9BRAS, R0HCV8_9BRAS, R0HF58_9BRAS, R0HFL9_9BRAS, R0HIK2_9BRAS, R0I9E3_9BRAS, R0I9W8_9BRAS, R0IE08_9BRAS, R0IGW5_9BRAS, R0IM80_9BRAS
Inactivation of APC/C via direct inhibition of the APC/C complex, and The WD repeat Cdc20/Fizzy family: R0F598_9BRAS, R0FAB3_9BRAS, R0FF72_9BRAS, R0FKX6_9BRAS, R0FPL5_9BRAS, R0FWC6_9BRAS, R0G387_9BRAS, R0G6E1_9BRAS, R0G6J1_9BRAS, R0G7T3_9BRAS, R0G969_9BRAS, R0GG52_9BRAS, R0GPR3_9BRAS, R0GR09_9BRAS, R0GYL7_9BRAS, R0H641_9BRAS, R0H7A4_9BRAS, R0H7I3_9BRAS, R0H8Z3_9BRAS, R0HF58_9BRAS, R0HFL9_9BRAS, R0HIK2_9BRAS, R0I9E3_9BRAS, R0I9W8_9BRAS, R0IE08_9BRAS, R0IGW5_9BRAS
Inactivation of APC/C via direct inhibition of the APC/C complex: R0FAB3_9BRAS, R0FF72_9BRAS, R0FWC6_9BRAS, R0G387_9BRAS, R0G6E1_9BRAS, R0G6J1_9BRAS, R0G7T3_9BRAS, R0G969_9BRAS, R0GR09_9BRAS, R0GYL7_9BRAS, R0H641_9BRAS, R0H7A4_9BRAS, R0H7I3_9BRAS, R0H8Z3_9BRAS, R0HF58_9BRAS, R0HFL9_9BRAS, R0HIK2_9BRAS, R0I9E3_9BRAS, R0I9W8_9BRAS, R0IE08_9BRAS, R0IGW5_9BRAS
Phosphorylation of the APC/C: R0FAB3_9BRAS, R0G387_9BRAS, R0G6J1_9BRAS, R0G7T3_9BRAS, R0G969_9BRAS, R0GYL7_9BRAS, R0H7I3_9BRAS, R0H8Z3_9BRAS, R0HF58_9BRAS, R0HFL9_9BRAS, R0HIK2_9BRAS, R0I9E3_9BRAS, R0I9W8_9BRAS, R0IE08_9BRAS, R0IGW5_9BRAS
Protein K11-linked ubiquitination, and Positive regulation of chromosome separation: R0FAB3_9BRAS, R0G7T3_9BRAS, R0G969_9BRAS, R0GYL7_9BRAS, R0H8Z3_9BRAS, R0HF58_9BRAS, R0HFL9_9BRAS, R0HIK2_9BRAS, R0I9W8_9BRAS, R0IGW5_9BRAS
Protein K11-linked ubiquitination: R0FAB3_9BRAS, R0G7T3_9BRAS, R0GYL7_9BRAS, R0HFL9_9BRAS, R0HIK2_9BRAS
Kinetochore microtubule, and GLTSCR protein, conserved domain: R0FWC6_9BRAS, R0G6E1_9BRAS, R0GR09_9BRAS, R0H641_9BRAS, R0H7A4_9BRAS
Cytosolic large ribosomal subunit: R0EY32_9BRAS, R0F6U7_9BRAS, R0F701_9BRAS, R0F7S0_9BRAS, R0F9Q5_9BRAS, R0FH31_9BRAS, R0FHU2_9BRAS, R0FR09_9BRAS, R0FXS6_9BRAS, R0FYE3_9BRAS, R0FYV5_9BRAS, R0FZ30_9BRAS, R0G0H9_9BRAS, R0G2G3_9BRAS, R0G646_9BRAS, R0G860_9BRAS, R0GBW7_9BRAS, R0GCI2_9BRAS, R0GCY5_9BRAS, R0GJX3_9BRAS, R0GN20_9BRAS, R0GRF1_9BRAS, R0GSL0_9BRAS, R0GST3_9BRAS, R0GTJ6_9BRAS, R0GY67_9BRAS, R0H296_9BRAS, R0H2C2_9BRAS, R0H2F1_9BRAS, R0H3D5_9BRAS, R0H635_9BRAS, R0H937_9BRAS, R0HEE5_9BRAS, R0HHZ8_9BRAS, R0HI25_9BRAS, R0HLV3_9BRAS, R0HM58_9BRAS, R0HM62_9BRAS, R0HM91_9BRAS, R0HQN8_9BRAS, R0HSC7_9BRAS, R0HW47_9BRAS, R0I0D4_9BRAS, R0I0Q5_9BRAS, R0I0U3_9BRAS, R0I139_9BRAS, R0I1N3_9BRAS, R0I1U4_9BRAS, R0I340_9BRAS, R0I4W6_9BRAS, R0I514_9BRAS, R0I5C8_9BRAS, R0I5K2_9BRAS, R0I5Z8_9BRAS, R0I861_9BRAS
Mixed, incl. POLYCHOME/GIGAS CELL1, and Tetratricopeptide repeat protein POLLENLESS 3/SULFUR DEFICIENCY-INDUCED 1: R0GHD0_9BRAS, R0GP55_9BRAS, R0GPS2_9BRAS, R0H6R8_9BRAS, R0HHH0_9BRAS
Cytosolic large ribosomal subunit: R0EY32_9BRAS, R0F6U7_9BRAS, R0F701_9BRAS, R0F7S0_9BRAS, R0F9Q5_9BRAS, R0FH31_9BRAS, R0FHU2_9BRAS, R0FR09_9BRAS, R0FYE3_9BRAS, R0FYV5_9BRAS, R0FZ30_9BRAS, R0G0H9_9BRAS, R0G2G3_9BRAS, R0G646_9BRAS, R0G860_9BRAS, R0GBW7_9BRAS, R0GCI2_9BRAS, R0GCY5_9BRAS, R0GJX3_9BRAS, R0GRF1_9BRAS, R0GST3_9BRAS, R0GTJ6_9BRAS, R0GY67_9BRAS, R0H296_9BRAS, R0H2C2_9BRAS, R0H2F1_9BRAS, R0H3D5_9BRAS, R0H635_9BRAS, R0H937_9BRAS, R0HEE5_9BRAS, R0HHZ8_9BRAS, R0HI25_9BRAS, R0HLV3_9BRAS, R0HM62_9BRAS, R0HM91_9BRAS, R0HQN8_9BRAS, R0HSC7_9BRAS, R0HW47_9BRAS, R0I0D4_9BRAS, R0I0Q5_9BRAS, R0I0U3_9BRAS, R0I139_9BRAS, R0I1N3_9BRAS, R0I1U4_9BRAS, R0I340_9BRAS, R0I4W6_9BRAS, R0I5C8_9BRAS, R0I5K2_9BRAS, R0I5Z8_9BRAS, R0I861_9BRAS
Cyclin, and Cyclin binding: R0ETR7_9BRAS, R0EWL1_9BRAS, R0EXG9_9BRAS, R0F4M1_9BRAS, R0F6A3_9BRAS, R0FEL8_9BRAS, R0FQ45_9BRAS, R0FQR1_9BRAS, R0FYT8_9BRAS, R0G570_9BRAS, R0GDM3_9BRAS, R0GIG1_9BRAS, R0GLX1_9BRAS, R0GQC2_9BRAS, R0GR87_9BRAS, R0GUU5_9BRAS, R0GZP5_9BRAS, R0H026_9BRAS, R0H5R9_9BRAS, R0H9W3_9BRAS, R0HAC5_9BRAS, R0HEG8_9BRAS, R0HF17_9BRAS, R0HR29_9BRAS, R0HZT4_9BRAS, R0I7G6_9BRAS, R0IG19_9BRAS, R0INK6_9BRAS, R0INP8_9BRAS, R0IPD4_9BRAS, R0ISP8_9BRAS
Cyclin, and Polo-like kinase mediated events: R0ETR7_9BRAS, R0EWL1_9BRAS, R0F4M1_9BRAS, R0F6A3_9BRAS, R0FEL8_9BRAS, R0FYT8_9BRAS, R0G570_9BRAS, R0GDM3_9BRAS, R0GIG1_9BRAS, R0GLX1_9BRAS, R0GQC2_9BRAS, R0GR87_9BRAS, R0GUU5_9BRAS, R0GZP5_9BRAS, R0H5R9_9BRAS, R0H9W3_9BRAS, R0HAC5_9BRAS, R0HF17_9BRAS, R0HR29_9BRAS, R0HZT4_9BRAS, R0I7G6_9BRAS, R0IG19_9BRAS, R0INK6_9BRAS, R0INP8_9BRAS, R0IPD4_9BRAS, R0ISP8_9BRAS
Regulation of cell cycle G2/M phase transition, and Cyclin A/B-like: R0ETR7_9BRAS, R0F4M1_9BRAS, R0FYT8_9BRAS, R0GDM3_9BRAS, R0GIG1_9BRAS, R0GLX1_9BRAS, R0GQC2_9BRAS, R0GR87_9BRAS, R0GUU5_9BRAS, R0GZP5_9BRAS, R0H9W3_9BRAS, R0HAC5_9BRAS, R0HR29_9BRAS, R0HZT4_9BRAS, R0I7G6_9BRAS, R0INK6_9BRAS, R0INP8_9BRAS, R0ISP8_9BRAS
Mixed, incl. Cyclin binding, and Polo-like kinase mediated events: R0ETR7_9BRAS, R0FYT8_9BRAS, R0GLX1_9BRAS, R0GQC2_9BRAS, R0GR87_9BRAS, R0GUU5_9BRAS, R0GZP5_9BRAS, R0H9W3_9BRAS, R0HAC5_9BRAS, R0HZT4_9BRAS, R0I7G6_9BRAS, R0ISP8_9BRAS
Mixed, incl. Cyclin binding, and Arsenate reductase activity: R0ETR7_9BRAS, R0GR87_9BRAS, R0GZP5_9BRAS, R0H9W3_9BRAS, R0HAC5_9BRAS, R0ISP8_9BRAS
Cyclin A/B-like, and Mitotic checkpoint complex: R0F4M1_9BRAS, R0GDM3_9BRAS, R0GIG1_9BRAS, R0HR29_9BRAS, R0INK6_9BRAS, R0INP8_9BRAS
Cytosolic large ribosomal subunit: R0F7S0_9BRAS, R0F9Q5_9BRAS, R0FH31_9BRAS, R0FHU2_9BRAS, R0FR09_9BRAS, R0FYE3_9BRAS, R0FZ30_9BRAS, R0G0H9_9BRAS, R0G2G3_9BRAS, R0G646_9BRAS, R0G860_9BRAS, R0GCI2_9BRAS, R0GCY5_9BRAS, R0GRF1_9BRAS, R0GST3_9BRAS, R0GY67_9BRAS, R0H296_9BRAS, R0H2C2_9BRAS, R0H3D5_9BRAS, R0H635_9BRAS, R0H937_9BRAS, R0HEE5_9BRAS, R0HHZ8_9BRAS, R0HI25_9BRAS, R0HM62_9BRAS, R0HQN8_9BRAS, R0HSC7_9BRAS, R0HW47_9BRAS, R0I0D4_9BRAS, R0I0Q5_9BRAS, R0I0U3_9BRAS, R0I139_9BRAS, R0I1N3_9BRAS, R0I1U4_9BRAS, R0I340_9BRAS, R0I4W6_9BRAS, R0I5C8_9BRAS, R0I5K2_9BRAS, R0I5Z8_9BRAS, R0I861_9BRAS
Drug-mediated inhibition of CDK4/CDK6 activity, and Regulation of cell cycle G1/S phase transition: R0EXG9_9BRAS, R0FQ45_9BRAS, R0FQR1_9BRAS, R0H026_9BRAS, R0HEG8_9BRAS
Cytosolic large ribosomal subunit: R0F9Q5_9BRAS, R0FH31_9BRAS, R0FHU2_9BRAS, R0FYE3_9BRAS, R0FZ30_9BRAS, R0G2G3_9BRAS, R0G860_9BRAS, R0GCI2_9BRAS, R0GCY5_9BRAS, R0GRF1_9BRAS, R0GST3_9BRAS, R0GY67_9BRAS, R0H296_9BRAS, R0H2C2_9BRAS, R0H3D5_9BRAS, R0H635_9BRAS, R0H937_9BRAS, R0HEE5_9BRAS, R0HHZ8_9BRAS, R0HI25_9BRAS, R0HM62_9BRAS, R0HQN8_9BRAS, R0HSC7_9BRAS, R0HW47_9BRAS, R0I0D4_9BRAS, R0I0Q5_9BRAS, R0I0U3_9BRAS, R0I139_9BRAS, R0I1N3_9BRAS, R0I1U4_9BRAS, R0I340_9BRAS, R0I5C8_9BRAS, R0I5Z8_9BRAS, R0I861_9BRAS
Mixed, incl. Mitotic sister chromatid segregation, and Histone kinase activity: R0F2I4_9BRAS, R0F3I0_9BRAS, R0FPC3_9BRAS, R0FRK0_9BRAS, R0FSL4_9BRAS, R0FT12_9BRAS, R0FZR6_9BRAS, R0G3I3_9BRAS, R0G5G7_9BRAS, R0G8D3_9BRAS, R0GDG3_9BRAS, R0GDR4_9BRAS, R0GJ90_9BRAS, R0GJS3_9BRAS, R0GV14_9BRAS, R0GVX7_9BRAS, R0GVY0_9BRAS, R0H2D6_9BRAS, R0H6C8_9BRAS, R0HDV6_9BRAS, R0HE59_9BRAS, R0HHY3_9BRAS, R0HQR0_9BRAS, R0HQT2_9BRAS, R0HR99_9BRAS, R0HRC9_9BRAS, R0HRP6_9BRAS, R0HRS7_9BRAS, R0HZM4_9BRAS, R0I589_9BRAS, R0IAL0_9BRAS, R0IKX1_9BRAS
Mitotic sister chromatid segregation, and Spindle checkpoint signaling: R0F3I0_9BRAS, R0FPC3_9BRAS, R0FRK0_9BRAS, R0FT12_9BRAS, R0FZR6_9BRAS, R0G3I3_9BRAS, R0G5G7_9BRAS, R0G8D3_9BRAS, R0GDG3_9BRAS, R0GDR4_9BRAS, R0GJ90_9BRAS, R0GVX7_9BRAS, R0H2D6_9BRAS, R0H6C8_9BRAS, R0HDV6_9BRAS, R0HHY3_9BRAS, R0HR99_9BRAS, R0HRC9_9BRAS, R0HRS7_9BRAS, R0I589_9BRAS, R0IAL0_9BRAS, R0IKX1_9BRAS
Condensin complex, and NMS complex: R0F3I0_9BRAS, R0FPC3_9BRAS, R0FRK0_9BRAS, R0FT12_9BRAS, R0G3I3_9BRAS, R0G8D3_9BRAS, R0GDG3_9BRAS, R0GDR4_9BRAS, R0GVX7_9BRAS, R0H2D6_9BRAS, R0H6C8_9BRAS, R0HDV6_9BRAS, R0HHY3_9BRAS, R0HR99_9BRAS, R0HRS7_9BRAS, R0I589_9BRAS, R0IAL0_9BRAS
Mitotic chromosome condensation: R0G8D3_9BRAS, R0GVX7_9BRAS, R0H2D6_9BRAS, R0HDV6_9BRAS, R0HRS7_9BRAS
Cytosolic large ribosomal subunit: R0F9Q5_9BRAS, R0FH31_9BRAS, R0FHU2_9BRAS, R0FYE3_9BRAS, R0FZ30_9BRAS, R0G2G3_9BRAS, R0G860_9BRAS, R0GCI2_9BRAS, R0GCY5_9BRAS, R0GST3_9BRAS, R0GY67_9BRAS, R0H296_9BRAS, R0H3D5_9BRAS, R0H635_9BRAS, R0H937_9BRAS, R0HEE5_9BRAS, R0HHZ8_9BRAS, R0HI25_9BRAS, R0HM62_9BRAS, R0HQN8_9BRAS, R0HSC7_9BRAS, R0HW47_9BRAS, R0I0Q5_9BRAS, R0I1N3_9BRAS, R0I1U4_9BRAS, R0I5Z8_9BRAS, R0I861_9BRAS
NMS complex, and Positive regulation of sister chromatid cohesion: R0FPC3_9BRAS, R0FT12_9BRAS, R0H6C8_9BRAS, R0HR99_9BRAS, R0IAL0_9BRAS
Aurora kinase-like, and PIR2-like, helical domain: R0GJS3_9BRAS, R0GV14_9BRAS, R0HQT2_9BRAS, R0HRP6_9BRAS, R0HZM4_9BRAS
Cytosolic large ribosomal subunit: R0FHU2_9BRAS, R0FYE3_9BRAS, R0G2G3_9BRAS, R0GCI2_9BRAS, R0GCY5_9BRAS, R0GST3_9BRAS, R0H296_9BRAS, R0H635_9BRAS, R0H937_9BRAS, R0HEE5_9BRAS, R0HI25_9BRAS, R0HM62_9BRAS, R0HQN8_9BRAS, R0HSC7_9BRAS, R0HW47_9BRAS, R0I0Q5_9BRAS, R0I1N3_9BRAS, R0I5Z8_9BRAS
SKA1 microtubule binding domain, and Integrin alpha, N-terminal: R0FMH5_9BRAS, R0FS88_9BRAS, R0H284_9BRAS, R0HEA7_9BRAS, R0HW46_9BRAS
Mixed, incl. Kinesin motor domain, and Microtubule-associated protein, MAP65/Ase1/PRC1: R0EUV5_9BRAS, R0F214_9BRAS, R0F5F4_9BRAS, R0F7D9_9BRAS, R0F9H4_9BRAS, R0FCR5_9BRAS, R0FN68_9BRAS, R0FUD6_9BRAS, R0FVT2_9BRAS, R0G1I6_9BRAS, R0G2T7_9BRAS, R0G4N7_9BRAS, R0GLM2_9BRAS, R0GP03_9BRAS, R0GPN5_9BRAS, R0GSP8_9BRAS, R0H022_9BRAS, R0H1W5_9BRAS, R0H5J8_9BRAS, R0HED8_9BRAS, R0HIC1_9BRAS, R0HJ69_9BRAS, R0HK55_9BRAS, R0HWA6_9BRAS, R0HYS0_9BRAS, R0I055_9BRAS, R0I3F6_9BRAS, R0I3J6_9BRAS, R0IP06_9BRAS, R0IQK7_9BRAS
Mixed, incl. Kinesin motor domain, conserved site, and Microtubule-associated protein, MAP65/Ase1/PRC1: R0EUV5_9BRAS, R0F214_9BRAS, R0F5F4_9BRAS, R0F7D9_9BRAS, R0F9H4_9BRAS, R0FCR5_9BRAS, R0FN68_9BRAS, R0FUD6_9BRAS, R0FVT2_9BRAS, R0G1I6_9BRAS, R0G4N7_9BRAS, R0GLM2_9BRAS, R0GP03_9BRAS, R0GPN5_9BRAS, R0H022_9BRAS, R0H5J8_9BRAS, R0HIC1_9BRAS, R0HJ69_9BRAS, R0HK55_9BRAS, R0HWA6_9BRAS, R0I055_9BRAS, R0I3F6_9BRAS, R0I3J6_9BRAS, R0IP06_9BRAS, R0IQK7_9BRAS
Mixed, incl. Male meiosis cytokinesis, and Microtubule-associated protein, MAP65/Ase1/PRC1: R0EUV5_9BRAS, R0F214_9BRAS, R0F5F4_9BRAS, R0F7D9_9BRAS, R0FCR5_9BRAS, R0FN68_9BRAS, R0G4N7_9BRAS, R0GLM2_9BRAS, R0GP03_9BRAS, R0GPN5_9BRAS, R0H5J8_9BRAS, R0HJ69_9BRAS, R0HK55_9BRAS, R0HWA6_9BRAS, R0I3F6_9BRAS, R0IQK7_9BRAS
Mixed, incl. Male meiosis cytokinesis, and Microtubule-associated protein, MAP65/Ase1/PRC1: R0EUV5_9BRAS, R0F214_9BRAS, R0F7D9_9BRAS, R0FN68_9BRAS, R0GLM2_9BRAS, R0GPN5_9BRAS, R0H5J8_9BRAS, R0HJ69_9BRAS, R0HK55_9BRAS, R0I3F6_9BRAS, R0IQK7_9BRAS
Mixed, incl. Microtubule sliding, and EB1, C-terminal: R0EUV5_9BRAS, R0F214_9BRAS, R0GLM2_9BRAS, R0H5J8_9BRAS, R0I3F6_9BRAS
Mostly uncharacterized, incl. Ribosomal protein L6, and Ribosomal protein L23: R0G2G3_9BRAS, R0GCI2_9BRAS, R0GCY5_9BRAS, R0H635_9BRAS, R0H937_9BRAS, R0HEE5_9BRAS, R0HI25_9BRAS, R0HM62_9BRAS, R0HSC7_9BRAS, R0I0Q5_9BRAS, R0I5Z8_9BRAS
Mixed, incl. Kinesin-like protein KIF11-like, kinesin motor domain, and Regulation of exocyst localization: R0FUD6_9BRAS, R0H022_9BRAS, R0HIC1_9BRAS, R0I3J6_9BRAS, R0IP06_9BRAS
Kinesin-like protein KIF15/KIN-12, and Ribosomal protein L7/L12: R0G2T7_9BRAS, R0GSP8_9BRAS, R0H1W5_9BRAS, R0HED8_9BRAS, R0HYS0_9BRAS
Mixed, incl. Ribosomal protein L6, and TRASH domain: R0G2G3_9BRAS, R0GCY5_9BRAS, R0H937_9BRAS, R0HI25_9BRAS, R0HM62_9BRAS, R0I5Z8_9BRAS
Mixed, incl. Plus-end-directed microtubule motor activity, and Calponin homology domain: R0EX80_9BRAS, R0F0L5_9BRAS, R0F5C7_9BRAS, R0FC71_9BRAS, R0FK01_9BRAS, R0FTM1_9BRAS, R0GAM0_9BRAS, R0GGQ0_9BRAS, R0GJ02_9BRAS, R0GLI8_9BRAS, R0GPH3_9BRAS, R0GRR3_9BRAS, R0GVS0_9BRAS, R0H9Y0_9BRAS, R0HKG3_9BRAS, R0HRV4_9BRAS, R0IA10_9BRAS, R0IAY7_9BRAS, R0IB22_9BRAS
Mixed, incl. Calponin homology domain, and BTB/POZ domain-containing protein POB1-like: R0EX80_9BRAS, R0F5C7_9BRAS, R0FC71_9BRAS, R0FK01_9BRAS, R0FTM1_9BRAS, R0GAM0_9BRAS, R0GGQ0_9BRAS, R0GJ02_9BRAS, R0GVS0_9BRAS, R0H9Y0_9BRAS, R0IA10_9BRAS
Mixed, incl. BTB/POZ domain-containing protein POB1-like, and Nucleoporin Nup186/Nup192/Nup205: R0FC71_9BRAS, R0FK01_9BRAS, R0GAM0_9BRAS, R0GGQ0_9BRAS, R0GVS0_9BRAS, R0IA10_9BRAS
